# Photosynthesis > photophosphorylation > photosystem II > photosynthetic acclimation > non-photochemical quenching (NPQ) > qE/qZ-type quenching > pH-sensor protein (PsbS)

Organism: Chara braunii
Source: MapMan bin assignment (PLAZA 5.0)

Genes assigned to this bin (2):
- CBR_g29877
- CBR_g40031

Identifier: 1.1.1.5.3.1.1
Parent bin: Photosynthesis > photophosphorylation > photosystem II > photosynthetic acclimation > non-photochemical quenching (NPQ) > qE/qZ-type quenching
